L-valine biosynthesis in Enterococcus saccharolyticus subsp. saccharolyticus ATCC 43076

Class: Amino-acid biosynthesis. Proteins placed by automatic annotation (unreviewed entries).

Sub-pathway: L-valine from pyruvate
Step 1 of 4: acetolactate synthase (EC 2.2.1.6). Genes: OMQ_01558 (S0JQ02), OMQ_01557 (S0NZ22)
  2 pyruvate + H(+) = (2S)-2-acetolactate + CO2 [RHEA:25249]
Step 2 of 4: ketol-acid reductoisomerase (NADP(+)) (EC 1.1.1.86); ketol-acid reductoisomerase [NAD(P)(+)] (EC 1.1.1.383). Genes: ilvC (OMQ_01556, S0J7Y6)
  (2R)-2,3-dihydroxy-3-methylbutanoate + NADP(+) = (2S)-2-acetolactate + NADPH + H(+) [RHEA:22068]
  (2R,3R)-2,3-dihydroxy-3-methylpentanoate + NADP(+) = (S)-2-ethyl-2-hydroxy-3-oxobutanoate + NADPH + H(+) [RHEA:13493]
Step 3 of 4: dihydroxy-acid dehydratase (EC 4.2.1.9). Genes: ilvD (OMQ_01559, S0J9S3)
  (2R)-2,3-dihydroxy-3-methylbutanoate = 3-methyl-2-oxobutanoate + H2O [RHEA:24809]
  (2R,3R)-2,3-dihydroxy-3-methylpentanoate = (S)-3-methyl-2-oxopentanoate + H2O [RHEA:27694]
Step 3 of 4: dihydroxy-acid dehydratase (EC 4.2.1.9). Genes: ilvD (OMQ_01982, S0NHV5)
  (2R,3R)-2,3-dihydroxy-3-methylpentanoate = (S)-3-methyl-2-oxopentanoate + H2O [RHEA:27694]
  (2R)-2,3-dihydroxy-3-methylbutanoate = 3-methyl-2-oxobutanoate + H2O [RHEA:24809]
Step 4 of 4: branched-chain-amino-acid transaminase (EC 2.6.1.42). Genes: OMQ_01978 (S0JJK1)
  L-leucine + 2-oxoglutarate = 4-methyl-2-oxopentanoate + L-glutamate [RHEA:18321]
  L-valine + 2-oxoglutarate = 3-methyl-2-oxobutanoate + L-glutamate [RHEA:24813]
  L-isoleucine + 2-oxoglutarate = (S)-3-methyl-2-oxopentanoate + L-glutamate [RHEA:24801]
